Triacylglycerol degradation in Trichechus manatus latirostris

Class: Glycerolipid metabolism. Proteins placed by automatic annotation (unreviewed entries).

Member: triacylglycerol lipase (EC 3.1.1.3); hormone-sensitive lipase (EC 3.1.1.79). Genes: LIPE (A0A2Y9S2B3)
  a triacylglycerol + H2O = a diacylglycerol + a fatty acid + H(+) [RHEA:12044]
  1-(9Z-octadecenoyl)-glycerol + H2O = glycerol + (9Z)-octadecenoate + H(+) [RHEA:38487]
  1,2,3-tri-(9Z-octadecenoyl)-glycerol + H2O = di-(9Z)-octadecenoylglycerol + (9Z)-octadecenoate + H(+) [RHEA:38575]
  2-(9Z-octadecenoyl)-glycerol + H2O = glycerol + (9Z)-octadecenoate + H(+) [RHEA:38491]
  1,2-di-(9Z-octadecenoyl)-glycerol + (9Z)-octadecenoate + H(+) = 1,2,3-tri-(9Z-octadecenoyl)-glycerol + H2O [RHEA:38379]
  2-(5Z,8Z,11Z,14Z-eicosatetraenoyl)-glycerol + H2O = glycerol + (5Z,8Z,11Z,14Z)-eicosatetraenoate + H(+) [RHEA:26132]
  1,2-di-(9Z-octadecenoyl)-glycerol + H2O = (9Z-octadecenoyl)-glycerol + (9Z)-octadecenoate + H(+) [RHEA:38455]
  cholesteryl (9Z-octadecenoate) + H2O = cholesterol + (9Z)-octadecenoate + H(+) [RHEA:33875]
  2,3-di-(9Z)-octadecenoyl-sn-glycerol + H2O = 2-(9Z-octadecenoyl)-glycerol + (9Z)-octadecenoate + H(+) [RHEA:38383]
  1,2-di-(9Z-octadecenoyl)-glycerol + H2O = 2-(9Z-octadecenoyl)-glycerol + (9Z)-octadecenoate + H(+) [RHEA:38659]
  a monoacylglycerol + H2O = glycerol + a fatty acid + H(+) [RHEA:15245]
  1-O-hexadecyl-2-acetyl-sn-glycerol + H2O = 1-O-hexadecyl-sn-glycerol + acetate + H(+) [RHEA:38563]
  1,3-di-(9Z-octadecenoyl)-glycerol + H2O = 1-(9Z-octadecenoyl)-glycerol + (9Z)-octadecenoate + H(+) [RHEA:39939]
  1,2-di-(9Z-octadecenoyl)-sn-glycerol + H2O = (9Z-octadecenoyl)-glycerol + (9Z)-octadecenoate + H(+) [RHEA:39935]
  a diacylglycerol + H2O = a monoacylglycerol + a fatty acid + H(+) [RHEA:32731]
  all-trans-retinyl hexadecanoate + H2O = all-trans-retinol + hexadecanoate + H(+) [RHEA:13933]
